A KEGG organism pathway
Organism: Prodigiosinella confusarubida ATCC 39006 (Prokaryotes > Bacteria > Enterobacteria > Prodigiosinella)
The steps and any description are KEGG's general ones. This genome's genes are matched to them by orthology.

Reaction sequence 1
1. L-Aspartate => Iminoaspartate. L-Aspartate + Oxygen <=> Iminoaspartate + Hydrogen peroxide (R00481, EC 1.4.3.16). Catalysed by L-aspartate oxidase: Ser39006_008845.
2. Iminoaspartate => Quinolinate. Quinolinate + 2 H2O + Orthophosphate <=> Iminoaspartate + Glycerone phosphate (R04292, EC 2.5.1.72). Catalysed by quinolinate synthase: Ser39006_017980.
3. Quinolinate => Nicotinate D-ribonucleotide. Nicotinate D-ribonucleotide + Diphosphate + CO2 <=> Quinolinate + 5-Phospho-alpha-D-ribose 1-diphosphate (R03348, EC 2.4.2.19). Catalysed by nicotinate-nucleotide pyrophosphorylase (carboxylating): Ser39006_006255.
4. Nicotinate D-ribonucleotide <=> Deamino-NAD+. ATP + Nicotinate D-ribonucleotide <=> Diphosphate + Deamino-NAD+ (R03005, EC 2.7.7.1, 2.7.7.18). Catalysed by nicotinate-nucleotide adenylyltransferase: Ser39006_018360; HTH-type transcriptional regulator, transcriptional repressor of NAD biosynthesis genes: Ser39006_022580.
5. Deamino-NAD+ => NAD+. ATP + Deamino-NAD+ + Ammonia <=> AMP + Diphosphate + NAD+ (R00189, EC 6.3.1.5). Catalysed by NAD+ synthase: nadE (Ser39006_014635).

Further reactions
* Succinate semialdehyde => Succinate. Succinate semialdehyde + NAD+ + H2O <=> Succinate + NADH + H+ (R00713, EC 1.2.1.16). Catalysed by succinate-semialdehyde dehydrogenase / glutarate-semialdehyde dehydrogenase: Ser39006_009905, gabD (Ser39006_012700).
* Succinate semialdehyde => Succinate. Succinate semialdehyde + NADP+ + H2O <=> Succinate + NADPH + H+ (R00714, EC 1.2.1.16, 1.2.1.79). Catalysed by succinate-semialdehyde dehydrogenase / glutarate-semialdehyde dehydrogenase: Ser39006_009905, gabD.
* Nicotinate D-ribonucleotide <=> Nicotinate. Nicotinate D-ribonucleotide + Diphosphate + ADP + Orthophosphate <=> Nicotinate + 5-Phospho-alpha-D-ribose 1-diphosphate + ATP + H2O + H+ (R01724, EC 6.3.4.21). Catalysed by nicotinate phosphoribosyltransferase: pncB (Ser39006_012000).
* Nicotinate D-ribonucleotide => Nicotinate D-ribonucleoside. Nicotinate D-ribonucleotide + H2O <=> Nicotinate D-ribonucleoside + Orthophosphate (R03346, EC 3.1.3.5). Catalysed by 5'-nucleotidase: Ser39006_000135.
* Nicotinate D-ribonucleoside <=> Nicotinate. Nicotinate D-ribonucleoside + Orthophosphate <=> Nicotinate + alpha-D-Ribose 1-phosphate + H+ (R02295, EC 2.4.2.1). Catalysed by purine-nucleoside phosphorylase: deoD (Ser39006_021900).
* Deamino-NAD+ => Nicotinate D-ribonucleotide. Deamino-NAD+ + H2O <=> AMP + Nicotinate D-ribonucleotide (R03004, EC 3.6.1.22, 3.6.1.9). Catalysed by NAD+ diphosphatase: Ser39006_002290; nucleoside triphosphate diphosphatase: Ser39006_007260.
* Nicotinamide => Nicotinate. Nicotinamide + H2O <=> Nicotinate + Ammonia (R01268, EC 3.5.1.19). Catalysed by nicotinamidase/pyrazinamidase: Ser39006_014035.
* NAD+ => Nicotinamide D-ribonucleotide. NAD+ + H2O <=> AMP + Nicotinamide D-ribonucleotide (R00103, EC 3.6.1.22, 3.6.1.9). Catalysed by NAD+ diphosphatase: Ser39006_002290; nucleoside triphosphate diphosphatase: Ser39006_007260.
* Nicotinamide D-ribonucleotide <=> NAD+. ATP + Nicotinamide D-ribonucleotide <=> Diphosphate + NAD+ (R00137, EC 2.7.7.1, 2.7.7.18). Catalysed by nicotinate-nucleotide adenylyltransferase: Ser39006_018360; HTH-type transcriptional regulator, transcriptional repressor of NAD biosynthesis genes: Ser39006_022580.
* NAD+ => NADP+. ATP + NAD+ <=> ADP + NADP+ (R00104, EC 2.7.1.23). Catalysed by NAD+ kinase: Ser39006_021045.
* NAD+ <=> NADP+. NADPH + NAD+ <=> NADP+ + NADH (R00112, EC 1.6.1.1). Catalysed by NAD(P) transhydrogenase: Ser39006_003610.
* NAD+ => Nicotinamide. NAD+ + Histone N6-acetyl-L-lysine + H2O <=> Nicotinamide + Histone-L-lysine + O-Acetyl-ADP-ribose + H+ (R10633, EC 2.3.1.286). Catalysed by NAD-dependent protein deacetylase/lipoamidase: Ser39006_011925.
* NAD+ => Nicotinamide. NAD+ + Protein N6-acetyl-L-lysine + H2O <=> Nicotinamide + Protein lysine + O-Acetyl-ADP-ribose + H+ (R10634, EC 2.3.1.286). Catalysed by NAD-dependent protein deacetylase/lipoamidase: Ser39006_011925.
* NAD+ <=> NADP+. NADPH + NAD+ + H+ <=> NADP+ + NADH + H+ (R13176, EC 7.1.1.1). Catalysed by proton-translocating NAD(P)+ transhydrogenase subunit alpha: pntA (Ser39006_013355); proton-translocating NAD(P)+ transhydrogenase subunit beta: Ser39006_013360.
* Nicotinamide D-ribonucleotide => Nicotinate D-ribonucleotide. Nicotinamide D-ribonucleotide + H2O <=> Nicotinate D-ribonucleotide + Ammonia (R02322, EC 3.5.1.42). Catalysed by nicotinamide-nucleotide amidase: Ser39006_008295.
* Nicotinamide D-ribonucleotide => Nicotinamide-beta-riboside. Nicotinamide D-ribonucleotide + H2O <=> Nicotinamide-beta-riboside + Orthophosphate (R02323, EC 3.1.3.5). Catalysed by 5'-nucleotidase: Ser39006_000135.
* Nicotinamide-beta-riboside <=> Nicotinamide. Nicotinamide-beta-riboside + Orthophosphate <=> Nicotinamide + alpha-D-Ribose 1-phosphate (R02294, EC 2.4.2.1). Catalysed by purine-nucleoside phosphorylase: deoD.
* Nicotinamide-beta-riboside => Nicotinamide D-ribonucleotide. ATP + Nicotinamide-beta-riboside <=> ADP + Nicotinamide D-ribonucleotide (R02324, EC 2.7.1.22). Catalysed by HTH-type transcriptional regulator, transcriptional repressor of NAD biosynthesis genes: Ser39006_022580.

The pathway described above: Nicotinate and nicotinamide metabolism - Prodigiosinella confusarubida ATCC 39006
KEGG pathway sera00760
Class: Metabolism > Metabolism of cofactors and vitamins

Modules complete in this genome
* NAD biosynthesis, aspartate => quinolinate => NAD (M00115)
